One subsystem of KBase model GCF_001439585.2, a genome-scale metabolic model of Aneurinibacillus sp. XH2: 6 reactions and 6 genes.
The model file names no subsystems; reactions are grouped by the subsystem or pathway that their identifiers have in BiGG, VMH, KEGG or MetaCyc, so a group may be only a fragment of its pathway.

1. 3-Hydroxyphenylacetate,NADH:oxygen oxidoreductase (3-hydroxylating), EC 1.14.13.3, 1.14.14.9
   NADH + O2 + H+ + 3-Hydroxyphenylacetate → H2O + NAD + Homoprotocatechuate  (cytosol)
   Genes: ACH33_RS14085 and ACH33_RS11735

2. 3,4-Dihydroxyphenylacetate:oxygen 2,3-oxidoreductase (decyclizing), EC 1.13.11.15
   O2 + Homoprotocatechuate → H+ + 5-Carboxymethyl-2-hydroxymuconic semialdehyde  (cytosol)
   Genes: ACH33_RS14080

3. 5-carboxymethyl-2-hydroxymuconic-semialdehyde:NAD+ oxidoreductase, EC 1.1.1.312, 1.2.1.45, 1.2.1.60
   H2O + NAD + 5-Carboxymethyl-2-hydroxymuconic semialdehyde → NADH + 2 H+ + 5-Carboxymethyl-2-hydroxymuconate  (cytosol)
   Genes: ACH33_RS11715 and ACH33_RS14090

4. 4-hydroxyphenylacetate,NADH:oxygen oxidoreductase (3-hydroxylating), EC 1.14.13.3, 1.14.14.9
   NADH + O2 + H+ + 4-Hydroxyphenylacetate → H2O + NAD + Homoprotocatechuate  (cytosol)
   Genes: ACH33_RS14085 and ACH33_RS11735

5. 5-Oxopent-3-ene-1,2,5-tricarboxylate carboxy-lyase, EC 4.1.1.68
   H+ + 5-Carboxy-2-oxohept-3-enedioate → CO2 + 2-Hydroxyhepta-2,4-dienedioate  (cytosol)
   Genes: ACH33_RS14095

6. rxn02885, EC 5.3.2.M1, 5.3.3.-
   2-Hydroxyhepta-2,4-dienedioate → 2-Oxohept-3-enedioate  (cytosol)
   Genes: ACH33_RS14095

Subsystem: Tyrosine metabolism